Organism: Rattus norvegicus (translated from human by orthology)
Evidence: text mining, prediction, high-throughput screens or automatic expansion of pathway diagrams; not curated as such by hand

Text-mined or predicted regulation:
1. Transcription factors without a cited paper, each regulates transcription of [this gene product]: A0A8I5ZMQ8, A6KC47, Tal1, Tfap2c [PAZAR, DoRothEA confidence D]; Hnf4a [JASPAR, PAZAR, DoRothEA confidence C]; Sox10 [ReMap, DoRothEA confidence D]

Target: A6JWB2
Identifier: A6JWB2